One subsystem of Gut microbiome atlas model msp_0536, a genome-scale metabolic model of unclassified Clostridiales 5 (metagenomic species pangenome msp_0536): 5 reactions.
The model file names no subsystems; reactions are grouped by the subsystem or pathway that their identifiers have in BiGG, VMH, KEGG or MetaCyc, so a group may be only a fragment of its pathway.

reaction | equation | compartment | EC | gene rule | PMID
Chloroacetaldehyde:NAD+ oxidoreductase | H2O + NAD + 2-Chloroethanal => NADH + 2 H+ + Chloroacetic acid | cytosol | 1.2.1.3 | - | -
trans-3-Chloro-2-propene-1-ol:NAD+ oxidoreductase | NAD + trans-3-Chloro-2-propene-1-ol <=> NADH + H+ + 3-Chloroallyl aldehyde | cytosol | 1.1.1.1 | - | -
rxn03552 | H2O + 3-Chloroallyl aldehyde => 3 H+ + trans-3-Chloroacrylic acid | cytosol | 1.2.1.3 | - | -
cis-3-Chloro-2-propene-1-ol:NAD+ oxidoreductase | NAD + cis-3-Chloro-2-propene-1-ol <=> NADH + H+ + cis-3-Chloroallyl aldehyde | cytosol | 1.1.1.1 | - | -
rxn06890 | H2O + cis-3-Chloroallyl aldehyde => 3 H+ + cis-3-Chloroacrylic acid | cytosol | 1.2.1.3 | - | -

Subsystem: Chloroalkane and chloroalkene degradation